Sulfur metabolism in unclassified Muribaculaceae (metagenomic species pangenome msp_0511)
Subsystem of Gut microbiome atlas model msp_0511, a genome-scale metabolic model of unclassified Muribaculaceae (metagenomic species pangenome msp_0511). It holds 3 reactions.
The model file names no subsystems; reactions are grouped by the subsystem or pathway that their identifiers have in BiGG, VMH, KEGG or MetaCyc, so a group may be only a fragment of its pathway.

1. 3'-Phospho-5'-adenylyl sulfate 3'(2')-phosphohydrolase, EC 3.1.3.7
   H2O + 3-phosphoadenylylsulfate → Phosphate + H+ + APS  (cytosol)

2. Sulfur:oxygen oxidoreductase, EC 1.13.11.18
   H2O + O2 + S → H+ + Sulfite  (cytosol)

3. hydrogen-sulfide:NADP+ oxidoreductase, EC 1.8.1.2, 1.8.2.2
   3 NADPH + 4 H+ + Sulfite → 3 H2O + 3 NADP + H2S  (cytosol)